secondary metabolism > N misc > betaine
Physcomitrium patens, MapMan bin assignment (MapMan 3, cosmoss V1.6)

Identifier: 16.4.2
Parent bin: secondary metabolism > N misc
Child terms with annotated genes: secondary metabolism > N misc > betaine > betaine-aldehyde dehydrogenase (9)

secondary metabolism > N misc > betaine > betaine-aldehyde dehydrogenase (9):
- Pp1s18_148V6.1
- Pp1s23_38V6.1
- Pp1s23_38V6.2
- Pp1s23_38V6.3
- Pp1s496_1V6.1
- Pp1s496_1V6.2
- Pp1s496_1V6.3
- Pp1s93_81V6.1
- Pp1s93_81V6.2
